One subsystem of EMBL GEMs Corynebacterium xerosis NBRC 16721, a genome-scale metabolic model of Corynebacterium xerosis NBRC 16721: 3 reactions and 1 gene.
The model file names no subsystems; reactions are grouped by the subsystem or pathway that their identifiers have in BiGG, VMH, KEGG or MetaCyc, so a group may be only a fragment of its pathway.

reaction | equation | compartment | EC | gene rule | PMID
Galactose 1 phosphate uridylyltransferase | Alpha-D-Galactose 1-phosphate + H+ + UTP ⇌ Diphosphate + UDPgalactose | cytosol | 2.7.7.64 | CX1_RS02720 [WP_046650602_1] | -
Beta-glucuronidase (tryptophanyl) | H2O + Tryptophanyl-beta-D-glucuronide → D-Glucuronate + H+ + L-Tryptophan | cytosol | - | - | -
Glucuronosyltransferase (tryptophanyl) | L-Tryptophan + UDP-D-glucuronate ⇌ UDP + Tryptophanyl-beta-D-glucuronide | cytosol | - | - | -

Subsystem: Galactose metabolism